Pathway: Peroxisome - Dermabacter hominis
KEGG pathway dhm04146
Organism: Dermabacter hominis (Prokaryotes > Bacteria > Actinomycetota > Dermabacter)
Projected from a reference pathway through KEGG orthologs, so not all of it need apply to this organism.
Class: Cellular Processes > Transport and catabolism

Genes
CYJ49_000060: AMP-dependent synthetase/ligase [K01897; EC 6.2.1.3]
CYJ49_001960: AMP-binding protein [K01897; EC 6.2.1.3]
CYJ49_007340: AMP-dependent synthetase/ligase [K01897; EC 6.2.1.3]
nudC (CYJ49_002465): NAD(+) diphosphatase [K03426; EC 3.6.1.22]
CYJ49_006950: FAD-binding oxidoreductase [K00803; EC 2.5.1.26]
mvk (CYJ49_009995): mevalonate kinase [K00869; EC 2.7.1.36]
CYJ49_002635: NADP-dependent isocitrate dehydrogenase [K00031; EC 1.1.1.42]
CYJ49_007715: catalase [K03781; EC 1.11.1.6]
CYJ49_009530: superoxide dismutase [K04564; EC 1.15.1.1]
